N(7)-methylguanine-tRNA biosynthesis in Celeribacter indicus

Class: tRNA modification. Proteins placed by automatic annotation (unreviewed entries).

Member: tRNA (guanine(46)-N(7))-methyltransferase (EC 2.1.1.33). Genes: trmB (P73_1328, A0A0B5DR94)
  guanosine(46) in tRNA + S-adenosyl-L-methionine = N(7)-methylguanosine(46) in tRNA + S-adenosyl-L-homocysteine [RHEA:42708]
